FAD biosynthesis in Flaviflexus ciconiae

Class: Cofactor biosynthesis. Proteins placed by automatic annotation (unreviewed entries).

Sub-pathway: FAD from FMN
Step 1 of 1: FAD synthase (EC 2.7.7.2); riboflavin kinase (EC 2.7.1.26). Genes: EJ997_01360 (A0A3S9PUX8)
  FMN + ATP + H(+) = FAD + diphosphate [RHEA:17237]
  riboflavin + ATP = FMN + ADP + H(+) [RHEA:14357]
